4-amino-4-deoxy-beta-L-arabinose-lipid A biosynthesis in Pseudomonas abietaniphila

Class: Lipopolysaccharide metabolism. Proteins placed by automatic annotation (unreviewed entries).

Other members. Genes: arnT (SAMN05216605_102315, A0A1G7UYD7), arnT (SAMN05216605_102332, A0A1G7V042)
